# Pyrimidine metabolism - Gelria sp. Kuro-4
KEGG pathway gek00240
Organism: Gelria sp. Kuro-4 (Prokaryotes > Bacteria > Clostridia > Gelria)
Genes are placed on KEGG's reference pathway by orthology. The organism may not use every step.
Class: Metabolism > Nucleotide metabolism

Pyrimidine ribonucleotide biosynthesis, UMP => UDP/UTP,CDP/CTP (module M00052, complete in this genome)
Step 1: UMP <=> UDP. ATP + UMP <=> ADP + UDP (R00158, EC 2.7.4.22). Catalysed by uridylate kinase: pyrH (kuro4_17290).
Step 2: UDP <=> UTP. ATP + UDP <=> ADP + UTP (R00156, EC 2.7.4.6). Catalysed by nucleoside-diphosphate kinase: ndk (kuro4_13170).
Step 3: UTP => CTP. ATP + UTP + Ammonia <=> ADP + Orthophosphate + CTP (R00571, EC 6.3.4.2). Catalysed by CTP synthase: pyrG (kuro4_07670). Alternatively: ATP + UTP + L-Glutamine + H2O <=> ADP + Orthophosphate + CTP + L-Glutamate (R00573, EC 6.3.4.2). Catalysed by CTP synthase: pyrG.
Step 4: CTP <=> CDP. ATP + CDP <=> ADP + CTP (R00570, EC 2.7.4.6). Catalysed by nucleoside-diphosphate kinase: ndk.

De novo pyrimidine biosynthesis, glutamine (+ PRPP) => UMP (module M00051, partly present)
Step 1: L-Glutamine => Carbamoyl phosphate. 2 ATP + L-Glutamine + HCO3- + H2O <=> 2 ADP + Orthophosphate + L-Glutamate + Carbamoyl phosphate (R00575, EC 6.3.5.5). Catalysed by carbamoyl-phosphate synthase large subunit: kuro4_11400, kuro4_19420; carbamoyl-phosphate synthase small subunit: carA_1 (kuro4_11390), carA_2 (kuro4_19410).
Step 2: Carbamoyl phosphate => N-Carbamoyl-L-aspartate. Carbamoyl phosphate + L-Aspartate <=> Orthophosphate + N-Carbamoyl-L-aspartate (R01397, EC 2.1.3.2). Catalysed by aspartate carbamoyltransferase catalytic subunit: pyrB (kuro4_19390).
Step 3: N-Carbamoyl-L-aspartate <=> (S)-Dihydroorotate. (S)-Dihydroorotate + H2O <=> N-Carbamoyl-L-aspartate (R01993, EC 3.5.2.3). Catalysed by dihydroorotase: pyrC_1 (kuro4_03080), kuro4_07600, kuro4_19230, kuro4_19240, pyrC_2 (kuro4_19400), kuro4_19440, kuro4_19470, kuro4_19480.
Step 4: (S)-Dihydroorotate <=> Orotate. (S)-Dihydroorotate + NAD+ <=> Orotate + H+ + NADH (R01869, EC 1.3.1.14). Catalysed by dihydroorotate dehydrogenase electron transfer subunit: pyrK (kuro4_03090); dihydroorotate dehydrogenase (NAD+) catalytic subunit: pyrD (kuro4_03100).
Step 5: Orotate + 5-Phospho-alpha-D-ribose 1-diphosphate <=> Orotidine 5'-phosphate. Orotidine 5'-phosphate + Diphosphate <=> Orotate + 5-Phospho-alpha-D-ribose 1-diphosphate (R01870, EC 2.4.2.10). Catalysed by orotate phosphoribosyltransferase: pyrE (kuro4_03150).
Step 6: Orotidine 5'-phosphate => UMP. Orotidine 5'-phosphate <=> UMP + CO2 (R00965, EC 4.1.1.23). Catalysed by orotidine-5'-phosphate decarboxylase: pyrF (kuro4_03130).

Pyrimidine deoxyribonucleotide biosynthesis, UDP => dTTP (module M00938, partly present)
Step 1: UDP => dUDP. dUDP + Thioredoxin disulfide + H2O <=> Thioredoxin + UDP (R02018, EC 1.17.4.1). Catalysed by ribonucleoside-diphosphate reductase alpha chain: nrdJ (kuro4_21540).
Step 2: dUDP <=> dUTP. ATP + dUDP <=> ADP + dUTP (R02331, EC 2.7.4.6). Catalysed by nucleoside-diphosphate kinase: ndk.
Step 3: dUTP => dUMP. dUTP + H2O <=> dUMP + Diphosphate (R02100, EC 3.6.1.23). Catalysed by dUTP diphosphatase: dut (kuro4_17560).
Step 4: dUMP => dTMP. 5,10-Methylenetetrahydrofolate + dUMP + NADPH + H+ <=> Tetrahydrofolate + dTMP + NADP+ (R06613, EC 2.1.1.148). Catalysed by thymidylate synthase (FAD): kuro4_01140.
Step 5: dTMP => dTDP. ATP + dTMP <=> ADP + dTDP (R02094, EC 2.7.4.9). Catalysed by dTMP kinase: tmk (kuro4_04710).
Step 6: dTDP <=> dTTP. ATP + dTDP <=> ADP + dTTP (R02093, EC 2.7.4.6). Catalysed by nucleoside-diphosphate kinase: ndk.

Deoxyribonucleotide biosynthesis, ADP/GDP/CDP/UDP => dATP/dGTP/dCTP/dUTP (module M00053, partly present)
Step 1: ADP => dADP. dADP + Thioredoxin disulfide + H2O <=> Thioredoxin + ADP (R02017, EC 1.17.4.1). Catalysed by ribonucleoside-diphosphate reductase alpha chain: nrdJ.
Step 2: dADP => dATP. ATP + dADP <=> ADP + dATP (R01137, EC 2.7.4.6). Catalysed by nucleoside-diphosphate kinase: ndk.
Step 3: New starting compound: GDP => dGDP. dGDP + Thioredoxin disulfide + H2O <=> GDP + Thioredoxin (R02019, EC 1.17.4.1). Catalysed by ribonucleoside-diphosphate reductase alpha chain: nrdJ.
Step 4: dGDP => dGTP. ATP + dGDP <=> ADP + dGTP (R01857, EC 2.7.4.6). Catalysed by nucleoside-diphosphate kinase: ndk.
Step 5: New starting compound: CDP => dCDP. dCDP + Thioredoxin disulfide + H2O <=> Thioredoxin + CDP (R02024, EC 1.17.4.1). Catalysed by ribonucleoside-diphosphate reductase alpha chain: nrdJ.
Step 6: dCDP <=> dCTP. ATP + dCDP <=> ADP + dCTP (R02326, EC 2.7.4.6). Catalysed by nucleoside-diphosphate kinase: ndk.
Step 7: New starting compound: UDP => dUDP. Reaction R02018 (nrdJ), as in step 1 of module M00938.
Step 8: dUDP <=> dUTP. Reaction R02331 (ndk), as in step 2 of module M00938.

Further reactions
- 3-Ureidopropionate => beta-Alanine. 3-Ureidopropionate + H2O <=> beta-Alanine + CO2 + Ammonia (R00905, EC 3.5.1.6). Catalysed by beta-ureidopropionase: kuro4_24710; beta-ureidopropionase / N-carbamoyl-L-amino-acid hydrolase: kuro4_03070.
- (R)-3-Ureidoisobutyrate => (R)-3-Amino-2-methylpropanoate. (R)-3-Ureidoisobutyrate + H2O <=> (R)-3-Amino-2-methylpropanoate + CO2 + Ammonia (R04666, EC 3.5.1.6). Catalysed by beta-ureidopropionase: kuro4_24710; beta-ureidopropionase / N-carbamoyl-L-amino-acid hydrolase: kuro4_03070.
- Uracil => UMP. UMP + Diphosphate <=> Uracil + 5-Phospho-alpha-D-ribose 1-diphosphate (R00966, EC 2.4.2.9). Catalysed by uracil phosphoribosyltransferase: kuro4_08810; pyrimidine operon attenuation protein / uracil phosphoribosyltransferase: pyrR (kuro4_15040).
- UMP => Uridine. UMP + H2O <=> Uridine + Orthophosphate (R00963, EC 3.1.3.5). Catalysed by 5'/3'-nucleotidase: surE (kuro4_18450).
- Uridine => UMP. ATP + Uridine <=> ADP + UMP (R00964, EC 2.7.1.48). Catalysed by uridine kinase: kuro4_26920.
- Uridine => UMP. UTP + Uridine <=> UDP + UMP (R00967). Catalysed by uridine kinase: kuro4_26920.
- Uridine => UMP. GTP + Uridine <=> GDP + UMP (R00968, EC 2.7.1.48). Catalysed by uridine kinase: kuro4_26920.
- Uridine => UMP. ITP + Uridine <=> IDP + UMP (R00970). Catalysed by uridine kinase: kuro4_26920.
- Uridine => Uracil. Uridine + H2O <=> Uracil + D-Ribose (R01080, EC 3.2.2.8). Catalysed by ribosylpyrimidine nucleosidase: kuro4_06140.
- Uridine <=> Uracil. Uridine + Orthophosphate <=> Uracil + alpha-D-Ribose 1-phosphate (R01876, EC 2.4.2.2). Catalysed by pyrimidine-nucleoside phosphorylase: kuro4_04170.
- Uridine => UMP. dGTP + Uridine <=> dGDP + UMP (R01880). Catalysed by uridine kinase: kuro4_26920.
- Uridine => UMP. dTTP + Uridine <=> dTDP + UMP (R02097). Catalysed by uridine kinase: kuro4_26920.
- Uridine => UMP. dCTP + Uridine <=> dCDP + UMP (R02327). Catalysed by uridine kinase: kuro4_26920.
- Uridine => UMP. dUTP + Uridine <=> dUDP + UMP (R02332). Catalysed by uridine kinase: kuro4_26920.
- dUMP => dUDP. ATP + dUMP <=> ADP + dUDP (R02098, EC 2.7.4.9). Catalysed by dTMP kinase: tmk.
- dUMP => Deoxyuridine. dUMP + H2O <=> Deoxyuridine + Orthophosphate (R02102, EC 3.1.3.5). Catalysed by 5'/3'-nucleotidase: surE.
- Deoxyuridine <=> Uracil. Deoxyuridine + Orthophosphate <=> Uracil + 2-Deoxy-D-ribose 1-phosphate (R02484, EC 2.4.2.2). Catalysed by pyrimidine-nucleoside phosphorylase: kuro4_04170.
- dTMP => Thymidine. dTMP + H2O <=> Thymidine + Orthophosphate (R01569, EC 3.1.3.5). Catalysed by 5'/3'-nucleotidase: surE.
- Thymidine <=> Thymine + 2-Deoxy-D-ribose 1-phosphate. Thymidine + Orthophosphate <=> Thymine + 2-Deoxy-D-ribose 1-phosphate (R01570, EC 2.4.2.2). Catalysed by pyrimidine-nucleoside phosphorylase: kuro4_04170.
- dTTP => dTMP. dTTP + H2O <=> dTMP + Diphosphate (R11323, EC 3.6.1.-). Catalysed by nucleoside triphosphate pyrophosphatase: kuro4_25590.
- UTP => UMP. UTP + H2O <=> UMP + Diphosphate (R00662, EC 3.6.1.-). Catalysed by nucleoside triphosphate pyrophosphatase: kuro4_25590.
- UTP => dUTP. UTP + Formate <=> dUTP + CO2 + H2O (R11635, EC 1.1.98.6). Catalysed by ribonucleoside-triphosphate reductase (formate): kuro4_24820.
- CTP => CMP. CTP + H2O <=> CMP + Diphosphate (R00515, EC 3.6.1.-). Catalysed by nucleoside triphosphate pyrophosphatase: kuro4_25590.
- Cytosine => Uracil. Cytosine + H2O <=> Uracil + Ammonia (R00974, EC 3.5.4.1). Catalysed by cytosine/creatinine deaminase: kuro4_11130.
- Cytosine <=> Cytidine. Cytidine + Orthophosphate <=> Cytosine + alpha-D-Ribose 1-phosphate (R02296, EC 2.4.2.2). Catalysed by pyrimidine-nucleoside phosphorylase: kuro4_04170.
- Cytidine => CMP. ATP + Cytidine <=> ADP + CMP (R00513, EC 2.7.1.48). Catalysed by uridine kinase: kuro4_26920.
- CMP => Cytidine. CMP + H2O <=> Cytidine + Orthophosphate (R00511, EC 3.1.3.5). Catalysed by 5'/3'-nucleotidase: surE.
- Cytidine => CMP. UTP + Cytidine <=> UDP + CMP (R00516). Catalysed by uridine kinase: kuro4_26920.
- CMP <=> CDP. ATP + CMP <=> ADP + CDP (R00512, EC 2.7.4.25). Catalysed by CMP/dCMP kinase: cmk (kuro4_20590).
- dCMP => dUMP. dCMP + H2O <=> dUMP + Ammonia (R01663, EC 3.5.4.12). Catalysed by dCMP deaminase: kuro4_08820.
- dCMP => Deoxycytidine. dCMP + H2O <=> Deoxycytidine + Orthophosphate (R01664, EC 3.1.3.5). Catalysed by 5'/3'-nucleotidase: surE.
- dCMP <=> dCDP. ATP + dCMP <=> ADP + dCDP (R01665, EC 2.7.4.25). Catalysed by CMP/dCMP kinase: cmk.
- 2'-Deoxy-5-hydroxymethylcytidine-5'-diphosphate => 2'-Deoxy-5-hydroxymethylcytidine-5'-triphosphate. 2'-Deoxy-5-hydroxymethylcytidine-5'-diphosphate + ATP <=> 2'-Deoxy-5-hydroxymethylcytidine-5'-triphosphate + ADP (R00139, EC 2.7.4.6). Catalysed by nucleoside-diphosphate kinase: ndk.
- Deoxycytidine => Deoxyuridine. Deoxycytidine + H2O <=> Deoxyuridine + Ammonia (R02485, EC 3.5.4.5). Catalysed by cytidine deaminase: kuro4_24030.
- Cytidine => CMP. GTP + Cytidine <=> GDP + CMP (R00517, EC 2.7.1.48). Catalysed by uridine kinase: kuro4_26920.
- Cytidine => CMP. dATP + Cytidine <=> dADP + CMP (R01548). Catalysed by uridine kinase: kuro4_26920.
- Cytidine => Uridine. Cytidine + H2O <=> Uridine + Ammonia (R01878, EC 3.5.4.5). Catalysed by cytidine deaminase: kuro4_24030.
- Cytidine => CMP. dGTP + Cytidine <=> dGDP + CMP (R02091). Catalysed by uridine kinase: kuro4_26920.
- Cytidine => Cytosine. Cytidine + H2O <=> Cytosine + D-Ribose (R02137, EC 3.2.2.8). Catalysed by ribosylpyrimidine nucleosidase: kuro4_06140.
- Cytidine => CMP. dCTP + Cytidine <=> dCDP + CMP (R02371). Catalysed by uridine kinase: kuro4_26920.
- Cytidine => CMP. dUTP + Cytidine <=> dUDP + CMP (R02372). Catalysed by uridine kinase: kuro4_26920.
- CTP => dCTP. CTP + Formate <=> dCTP + CO2 + H2O (R11636, EC 1.1.98.6). Catalysed by ribonucleoside-triphosphate reductase (formate): kuro4_24820.
- 5-Methylcytosine => Thymine. 5-Methylcytosine + H2O <=> Thymine + Ammonia (R01411, EC 3.5.4.1). Catalysed by cytosine/creatinine deaminase: kuro4_11130.
- 2',3'-Cyclic UMP => 3'-UMP. 2',3'-Cyclic UMP + H2O <=> 3'-UMP (R03538, EC 3.1.4.16). Catalysed by 2',3'-cyclic-nucleotide 2'-phosphodiesterase: kuro4_17870.
- 3'-UMP => Uridine. 3'-UMP + H2O <=> Uridine + Orthophosphate (R01877, EC 3.1.3.6). Catalysed by 5'/3'-nucleotidase: surE.
- 2',3'-Cyclic CMP => 3'-CMP. 2',3'-Cyclic CMP + H2O <=> 3'-CMP (R03929, EC 3.1.4.16). Catalysed by 2',3'-cyclic-nucleotide 2'-phosphodiesterase: kuro4_17870.
- 3'-CMP => Cytidine. 3'-CMP + H2O <=> Cytidine + Orthophosphate (R02370, EC 3.1.3.6). Catalysed by 5'/3'-nucleotidase: surE.

Compounds on the reference map, across all species
UDP; DNA; RNA; CMP; CTP; L-Glutamine; UTP; Urea; beta-Alanine; UMP; Uracil; CDP; 5-Phospho-alpha-D-ribose 1-diphosphate; Carbamoyl phosphate; Thymine; Thymidine; 3-Oxopropanoate; dCMP; Orotate; Uridine; (S)-Dihydroorotate; dTDP; dTMP; dUMP; Cytosine; Malonate; 5,6-Dihydrouracil; N-Carbamoyl-L-aspartate; dCTP; dTTP; dUTP; Cytidine; Deoxyuridine; 2-Deoxy-D-ribose 1-phosphate; dCDP; Barbiturate; Deoxycytidine; 3',5'-Cyclic CMP; 3-Hydroxypropanoate; Orotidine 5'-phosphate; Pseudouridine 5'-phosphate; (R)-3-Amino-2-methylpropanoate; dUDP; 3'-UMP; Carbamate; Pseudouridine; Methylmalonate; 2',3'-Cyclic CMP; 2',3'-Cyclic UMP; 5-Methylcytosine; 3-Ureidopropionate; 5-Hydroxymethyldeoxycytidylate; 5-Methylbarbiturate; 3'-CMP; P1,P4-Bis(5'-uridyl) tetraphosphate; 2'-Deoxy-5-hydroxymethylcytidine-5'-diphosphate; 2'-Deoxy-5-hydroxymethylcytidine-5'-triphosphate; 3-Oxo-3-ureidopropanoate; (Z)-3-Ureidoacrylate peracid; (Z)-3-Peroxyaminoacrylate; Aminoacrylate; Ureidoacrylate; 3-Oxo-3-ureidoisobutyrate; (R)-5,6-Dihydrothymine; (R)-3-Ureidoisobutyrate; 3',5'-Cyclic UMP

Modules complete in this genome
- Pyrimidine ribonucleotide biosynthesis, UMP => UDP/UTP,CDP/CTP (M00052)

Related pathways
- Pentose phosphate pathway; Arginine biosynthesis; Alanine, aspartate and glutamate metabolism; Valine, leucine and isoleucine degradation; beta-Alanine metabolism
